AGORA2 Rothia aeria F0474: Glutamate metabolism
Organism: Rothia aeria F0474
7 reactions and 7 genes.

1. glutamate racemase (GLUR), EC 5.1.1.3
   D-Glutamate <=> L-glutamate  (cytosol)
   Genes: 1125724.3.1923.peg
   MetaNetX MNXR31606

2. 4-aminobutyrate transaminase (ABTAr), EC 2.6.1.19
   4-Aminobutanoate + 2-Oxoglutarate <=> L-glutamate + Succinic semialdehyde  (cytosol)
   Genes: g.24422.CDS.127
   MetaNetX MNXR30569

3. Glutamine Synthetase (GLNS), EC 6.3.1.2
   ATP + L-glutamate + Ammonium => ADP + L-glutamine + H+ + phosphate  (cytosol)
   Genes: 1125724.3.1862_18.peg or 1125724.3.417_18.peg
   Rhea 16172; KEGG R00253; MetaNetX MNXR100024

4. glutaminase (GLUN), EC 1.4.1.13, 1.4.7.1, 3.5.1.2, 3.5.1.38, 4.3.3.6, 6.3.4.2, 6.3.5.2, 6.3.5.4, 6.3.5.5
   L-glutamine + H2O => L-glutamate + Ammonium  (cytosol)
   Genes: 1125724.3.373.peg
   Rhea 15892; KEGG R00256; MetaNetX MNXR100030

5. glutamate dehydrogenase (NAD) (GLUDxi), EC 1.4.1.4
   L-glutamate + H2O + NAD+ => 2-Oxoglutarate + H+ + NADH + Ammonium  (cytosol)
   Genes: 1125724.3.1387_7.peg
   MetaNetX MNXR82979

6. 1-pyrroline-5-carboxylate dehydrogenase (P5CD), EC 1.5.1.12
   1-Pyrroline-5-carboxylate + 2 H2O + NAD+ => L-glutamate + H+ + NADH  (cytosol)
   Genes: g.24422.CDS.461
   MetaNetX MNXR69619

7. 1-pyrroline-5-carboxylate dehydrogenase (PUTA3), EC 1.5.1.12
   L-Glutamate 5-semialdehyde + H2O + NAD+ => L-glutamate + 2 H+ + NADH  (cytosol)
   Genes: g.24422.CDS.461
   MetaNetX MNXR32297